Organism: Acer truncatum
Source: MapMan bin assignment (PLAZA 5.0)

Genes assigned to this bin (2):
- Atru.chr3.789
- Atru.chr5.3181

MapMan bin: Chromatin organisation > nucleosome remodeling > SWR1 chromatin remodeling complex > SWR1/NuA4-complexes shared module > component YAF9
Identifier: 12.4.4.7.2
Parent bin: Chromatin organisation > nucleosome remodeling > SWR1 chromatin remodeling complex > SWR1/NuA4-complexes shared module
